Organism: Oxobacter pfennigii. Proteins placed by automatic annotation (unreviewed entries).

Member: UDP-glucose 4-epimerase (EC 5.1.3.2). Genes: galE (OXPF_16090, A0A0P8YXN1)
  UDP-alpha-D-glucose = UDP-alpha-D-galactose [RHEA:22168]

Pathway: galactose metabolism (carbohydrate metabolism) in Oxobacter pfennigii.
